CTP biosynthesis via de novo pathway in Rhododendron williamsianum

Class: Pyrimidine metabolism. Proteins placed by automatic annotation (unreviewed entries).

Sub-pathway: CTP from UDP
Step 2 of 2: CTP synthase (glutamine hydrolyzing) (EC 6.3.4.2). Genes: C3L33_07657 (A0A6A4LVC2), C3L33_06538 (A0A6A4LYP5)
  UTP + L-glutamine + ATP + H2O = CTP + L-glutamate + ADP + phosphate + 2 H(+) [RHEA:26426]

Not placed at a step:
Other members. Genes: C3L33_18306 (A0A6A4L460), C3L33_02715 (A0A6A4LWF5), C3L33_02569 (A0A6A4M4M3), C3L33_01964 (A0A6A4MHB8)
